Glycolysis in Actinobacillus suis ATCC 33415

Genome GCF_000739435.1 (Gammaproteobacteria); 10 of 18 orthologous groups present.

- Pgi, Glucose-6-phosphate isomerase (COG0166; EC 5.3.1.9): ASU1_RS06280 (WP_014991943.1, 546 aa)
  alpha-D-glucose 6-phosphate = beta-D-fructose 6-phosphate
- PfkA, 6-phosphofructokinase, ATP- or PPi-dependent (COG0205; EC 2.7.1.11;EC 2.7.1.90): ASU1_RS06080 (WP_014991907.1, 324 aa)
  beta-D-fructose 6-phosphate + ATP = beta-D-fructose 1,6-bisphosphate + ADP + H(+); beta-D-fructose 6-phosphate + diphosphate = beta-D-fructose 1,6-bisphosphate + phosphate + H(+)
- RbsK, 6-phosphofructokinase, ribokinase family (COG0524; EC 2.7.1.11): ASU1_RS07380 (WP_014992141.1, 307 aa), ASU1_RS09470 (WP_015674153.1, 303 aa)
  beta-D-fructose 6-phosphate + ATP = beta-D-fructose 1,6-bisphosphate + ADP + H(+)
- Fba, Fructose bisphosphate aldolase, class II (COG0191; EC 4.1.2.13): ASU1_RS00615 (WP_014990940.1, 358 aa)
  beta-D-fructose 1,6-bisphosphate = D-glyceraldehyde 3-phosphate + dihydroxyacetone phosphate
- TpiA, Triosephosphate isomerase (COG0149; EC 5.3.1.1): ASU1_RS07740 (WP_014992199.1, 256 aa)
  D-glyceraldehyde 3-phosphate = dihydroxyacetone phosphate
- GapA, Glyceraldehyde-3-phosphate dehydrogenase (COG0057; EC 1.2.1.12): ASU1_RS02680 (WP_014991331.1, 334 aa)
  D-glyceraldehyde 3-phosphate + phosphate + NAD(+) = (2R)-3-phospho-glyceroyl phosphate + NADH + H(+)
- Pgk, 3-phosphoglycerate kinase (COG0126; EC 2.7.2.3): ASU1_RS00610 (WP_014990939.1, 391 aa)
  (2R)-3-phosphoglycerate + ATP = (2R)-3-phospho-glyceroyl phosphate + ADP
- GpmA, Phosphoglycerate mutase, BPG-dependent (COG0588; EC 5.4.2.11): ASU1_RS04945 (WP_005623059.1, 227 aa)
  (2R)-2-phosphoglycerate = (2R)-3-phosphoglycerate
- Eno, Enolase (COG0148; EC 4.2.1.11): ASU1_RS06025 (WP_014991897.1, 436 aa)
  (2R)-2-phosphoglycerate = phosphoenolpyruvate + H2O
- PykF, Pyruvate kinase (COG0469; EC 2.7.1.40): ASU1_RS06165 (WP_014991923.1, 479 aa)
  pyruvate + ATP = phosphoenolpyruvate + ADP + H(+)
Not found in this genome: Glk (COG0837), Hxk (COG5026), OxdD (COG2140), Pfk2 (COG4809), Fba1 (COG3588), FbaB (COG1830), GpmI (COG0696), ApgM (COG3635)
